One subsystem of Gut microbiome atlas model msp_1242, a genome-scale metabolic model of Muribaculaceae bacterium sp3 (metagenomic species pangenome msp_1242): 3 reactions.
The model file names no subsystems; reactions are grouped by the subsystem or pathway that their identifiers have in BiGG, VMH, KEGG or MetaCyc, so a group may be only a fragment of its pathway.

1. L-Aspartate 1-carboxy-lyase, EC 4.1.1.11, 4.1.1.15
   L-Aspartate + H+ -> CO2 + beta-Alanine  (cytosol)

2. (R)-Pantoate:beta-alanine ligase (AMP-forming), EC 6.3.2.1
   ATP + beta-Alanine + Pantoate -> PPi + AMP + PAN  (cytosol)

3. Propanoyl-CoA:(acceptor) 2,3-oxidoreductase, EC 1.3.99.3
   Acrylyl-CoA + FADH2 -> FAD + Propionyl-CoA  (cytosol)

Subsystem: beta-Alanine metabolism